Pathway: Glycosphingolipid biosynthesis - ganglio series - Trachymyrmex septentrionalis
KEGG pathway tsep00604
Organism: Trachymyrmex septentrionalis (Eukaryotes > Animals > Insects > Hymenoptera)
Projected from a reference pathway through KEGG orthologs, so not all of it need apply to this organism.
Only part of this genome's gene assignments is listed here.
Class: Metabolism > Glycan biosynthesis and metabolism

Reactions:
* GM1 => GM2. GM1 + H2O <=> GM2 + D-Galactose (R06010, EC 3.2.1.23). Catalysed by beta-galactosidase: 108756100.
* GM2 => GM3. GM2 + H2O <=> GM3 + N-Acetyl-D-galactosamine (R06004, EC 3.2.1.52). Catalysed by hexosaminidase: Hexo1 (108745569).

Other genes on the map:
* 108756083: MFS transporter, PAT family, solute carrier family 33 (acetyl-CoA transportor), member 1 [K03372; EC 2.3.1.-]
